A KEGG organism pathway
Organism: Phaeobacter porticola (Prokaryotes > Bacteria > Alphaproteobacteria > Phaeobacter)
Projected from a reference pathway through KEGG orthologs, so not all of it need apply to this organism.

Reactions:
* L-Tryptophan => L-Formylkynurenine. L-Tryptophan + Oxygen <=> L-Formylkynurenine (R00678, EC 1.13.11.11). Catalysed by tryptophan 2,3-dioxygenase: kynA (PhaeoP97_00968).
* 3-Hydroxy-L-kynurenine => 3-Hydroxyanthranilate. 3-Hydroxy-L-kynurenine + H2O <=> 3-Hydroxyanthranilate + L-Alanine (R02668, EC 3.7.1.3). Catalysed by kynureninase: kynU (PhaeoP97_00969), PhaeoP97_03815.
* 3-Hydroxyanthranilate => 2-Amino-3-carboxymuconate semialdehyde. 3-Hydroxyanthranilate + Oxygen <=> 2-Amino-3-carboxymuconate semialdehyde (R02665, EC 1.13.11.6). Catalysed by 3-hydroxyanthranilate 3,4-dioxygenase: PhaeoP97_03818.
* 5-Hydroxy-L-tryptophan => Serotonin. 5-Hydroxy-L-tryptophan <=> Serotonin + CO2 (R02701, EC 4.1.1.28). Catalysed by aromatic-L-amino-acid/L-tryptophan decarboxylase: PhaeoP97_00144, PhaeoP97_02098, PhaeoP97_03878.
* L-Tryptophan => Tryptamine. L-Tryptophan <=> Tryptamine + CO2 (R00685, EC 4.1.1.105, 4.1.1.28). Catalysed by aromatic-L-amino-acid/L-tryptophan decarboxylase: PhaeoP97_00144, PhaeoP97_02098, PhaeoP97_03878.
* 3-Hydroxyanthranilate => Cinnavalininate. 2 3-Hydroxyanthranilate + 4 Oxygen <=> Cinnavalininate + 2 Superoxide + 2 Hydrogen peroxide + 2 H+ (R02670, EC 1.11.1.21, 1.11.1.6). Catalysed by catalase: PhaeoP97_00046; catalase-peroxidase: katG (PhaeoP97_04077).
* Indole-3-acetaldehyde => Indole-3-acetate. Indole-3-acetaldehyde + NAD+ + H2O <=> Indole-3-acetate + NADH + H+ (R02678, EC 1.2.1.3). Catalysed by aldehyde dehydrogenase (NAD+): PhaeoP97_00070, PhaeoP97_01096, PhaeoP97_03188, PhaeoP97_03209, betB (PhaeoP97_03582), PhaeoP97_03711.
* (Indol-3-yl)acetamide => Indole-3-acetate. (Indol-3-yl)acetamide + H2O <=> Indole-3-acetate + Ammonia (R03096, EC 3.5.1.4). Catalysed by amidase: PhaeoP97_01186, PhaeoP97_02027, PhaeoP97_03849.
* 3-Indoleacetonitrile => (Indol-3-yl)acetamide. (Indol-3-yl)acetamide <=> 3-Indoleacetonitrile + H2O (R04020, EC 4.2.1.84). Catalysed by nitrile hydratase subunit alpha: nthA (PhaeoP97_02256); nitrile hydratase subunit beta: nthB (PhaeoP97_02255).
* L-Formylkynurenine => Formylanthranilate. L-Formylkynurenine + H2O <=> Formylanthranilate + L-Alanine (R03936, EC 3.7.1.3). Catalysed by kynureninase: kynU, PhaeoP97_03815.
* L-Kynurenine => Anthranilate. L-Kynurenine + H2O <=> Anthranilate + L-Alanine (R00987, EC 3.7.1.3). Catalysed by kynureninase: kynU, PhaeoP97_03815.
* 2-Oxoadipate => Glutaryl-CoA. 2-Oxoadipate + CoA + NAD+ <=> Glutaryl-CoA + CO2 + NADH + H+ (R01933, EC 1.2.1.-). Catalysed by dihydrolipoyl dehydrogenase: lpdA2 (PhaeoP97_01760), lpd2 (PhaeoP97_03001), lpdA (PhaeoP97_04070); 2-oxoglutarate dehydrogenase E2 component (dihydrolipoamide succinyltransferase): sucB (PhaeoP97_02997).
* Glutaryl-CoA => Crotonoyl-CoA. Glutaryl-CoA + Electron-transferring flavoprotein <=> Crotonoyl-CoA + Reduced electron-transferring flavoprotein + CO2 (R02488, EC 1.3.8.6). Catalysed by glutaryl-CoA dehydrogenase: PhaeoP97_01583.
* Crotonoyl-CoA => (S)-3-Hydroxybutanoyl-CoA. (S)-3-Hydroxybutanoyl-CoA <=> Crotonoyl-CoA + H2O (R03026, EC 4.2.1.17). Catalysed by 3-hydroxyacyl-CoA dehydrogenase / enoyl-CoA hydratase / 3-hydroxybutyryl-CoA epimerase: fadJ (PhaeoP97_01199).
* (S)-3-Hydroxybutanoyl-CoA => Acetoacetyl-CoA. (S)-3-Hydroxybutanoyl-CoA + NAD+ <=> Acetoacetyl-CoA + NADH + H+ (R01975, EC 1.1.1.35). Catalysed by 3-hydroxyacyl-CoA dehydrogenase / enoyl-CoA hydratase / 3-hydroxybutyryl-CoA epimerase: fadJ.
* Acetoacetyl-CoA => Acetyl-CoA. 2 Acetyl-CoA <=> CoA + Acetoacetyl-CoA (R00238, EC 2.3.1.9). Catalysed by acetyl-CoA C-acetyltransferase: fadA2 (PhaeoP97_01200), phaA (PhaeoP97_03016), PhaeoP97_03228, PhaeoP97_03514.
* 5-Hydroxykynurenine => 5-Hydroxykynurenamine. 5-Hydroxykynurenamine + CO2 <=> 5-Hydroxykynurenine (R04909, EC 4.1.1.28). Catalysed by aromatic-L-amino-acid/L-tryptophan decarboxylase: PhaeoP97_00144, PhaeoP97_02098, PhaeoP97_03878.
* 5-Hydroxyindoleacetaldehyde => 5-Hydroxyindoleacetate. 5-Hydroxyindoleacetaldehyde + NAD+ + H2O <=> 5-Hydroxyindoleacetate + H+ + NADH (R04903, EC 1.2.1.3). Catalysed by aldehyde dehydrogenase (NAD+): PhaeoP97_00070, PhaeoP97_01096, PhaeoP97_03188, PhaeoP97_03209, betB, PhaeoP97_03711.

This pathway is Tryptophan metabolism - Phaeobacter porticola.
KEGG pathway php00380
Class: Metabolism > Amino acid metabolism
